Pathway: DNA replication - Aurantimicrobium photophilum
KEGG pathway aum03030
Organism: Aurantimicrobium photophilum (Prokaryotes > Bacteria > Actinomycetota > Aurantimicrobium)
Derived from the reference map by orthology, which does not show that the pathway is active here.
Class: Genetic Information Processing > Replication and repair

A complex network of interacting proteins and enzymes is required for DNA replication. Generally, DNA replication follows a multistep enzymatic pathway. At the DNA replication fork, a DNA helicase (DnaB or MCM complex) precedes the DNA synthetic machinery and unwinds the duplex parental DNA in cooperation with the SSB or RPA. On the leading strand, replication occurs continuously in a 5 to 3 direction, whereas on the lagging strand, DNA replication occurs discontinuously by synthesis and joining of short Okazaki fragments. In prokaryotes, the leading strand replication apparatus consists of a DNA polymerase (pol III core), a sliding clamp (beta), and a clamp loader (gamma delta complex). The DNA primase (DnaG) is needed to form RNA primers. Normally, during replication of the lagging-strand DNA template, an RNA primer is removed either by an RNase H or by the 5 to 3 exonuclease activity of DNA pol I, and the DNA ligase joins the Okazaki fragments. In eukaryotes, three DNA polymerases (alpha, delta, and epsilon) have been identified. DNA primase forms a permanent complex with DNA polymerase alpha. PCNA and RFC function as a clamp and a clamp loader. FEN 1 and RNase H1 remove the RNA from the Okazaki fragments and DNA ligase I joins the DNA.

## Genes
* AURMO_00887: DNA polymerase III PolC-type [K02342; EC 2.7.7.7]
* AURMO_01089: DNA polymerase III subunit epsilon [K02342; EC 2.7.7.7]
* AURMO_00868: DNA polymerase III subunit alpha [K02337; EC 2.7.7.7]
* AURMO_00297: DNA polymerase III subunit tau [K02343; EC 2.7.7.7]
* AURMO_00323: DNA polymerase III subunit tau [K02341; EC 2.7.7.7]
* AURMO_00909: hypothetical protein [K02340; EC 2.7.7.7]
* AURMO_01792: DNA polymerase III subunit beta [K02338; EC 2.7.7.7]
* AURMO_00020: Replicative DNA helicase [K02314; EC 5.6.2.3]
* AURMO_00693: DNA primase [K02316; EC 2.7.7.101]
* AURMO_00017: Single-stranded DNA-binding protein [K03111]
* AURMO_01067: Single-stranded DNA-binding protein 1 [K03111]
* AURMO_00731: bifunctional RNase H/acid phosphatase [K03469; EC 3.1.26.4]
* AURMO_00597: Ribonuclease HII [K03470; EC 3.1.26.4]
* AURMO_00837: DNA polymerase I [K02335; EC 2.7.7.7]
* AURMO_01090: DNA ligase [K01972; EC 6.5.1.2]
